Organism: Anaerotruncus colihominis DSM 17241. Proteins placed by automatic annotation (unreviewed entries).

Sub-pathway: XMP from xanthine
Step 1 of 1: xanthine phosphoribosyltransferase (EC 2.4.2.22). Genes: xpt (ANACOL_04045, B0PH24)
  XMP + diphosphate = xanthine + 5-phospho-alpha-D-ribose 1-diphosphate [RHEA:10800]

Pathway: XMP biosynthesis via salvage pathway (purine metabolism) in Anaerotruncus colihominis DSM 17241.
